Organism: Manihot esculenta
Source: MapMan bin assignment (MapMan store resource 540)

Genes assigned to this bin (2):
- LOC110606747 (DExH-box ATP-dependent RNA helicase DExH10)
- LOC110619281 (DExH-box ATP-dependent RNA helicase DExH9)

MapMan bin: RNA processing > RNA homeostasis > Exosome complex > associated co-factor activities > Nuclear Exosome Targeting (NEXT) activation complex > RNA helicase component MTR4/HEN2
Identifier: 16.4.2.2.3.1
Parent bin: RNA processing > RNA homeostasis > Exosome complex > associated co-factor activities > Nuclear Exosome Targeting (NEXT) activation complex
